Urea cycle in Lachancea quebecensis

Class: Nitrogen metabolism. Proteins placed by automatic annotation (unreviewed entries).

Sub-pathway: L-ornithine and urea from L-arginine
Step 1 of 1: arginase (EC 3.5.3.1). Genes: LAQU0_S01e07536g (A0A0P1KM69)
  L-arginine + H2O = urea + L-ornithine [RHEA:20569]
